Organism: Secundilactobacillus silagei JCM 19001. Proteins placed by automatic annotation (unreviewed entries).

Sub-pathway: UDP-N-acetyl-alpha-D-glucosamine from N-acetyl-alpha-D-glucosamine 1-phosphate
Step 1 of 1: UDP-N-acetylglucosamine diphosphorylase (EC 2.7.7.23); glucosamine-1-phosphate N-acetyltransferase (EC 2.3.1.157). Genes: glmU (IWT126_02353, A0A1Z5IKW5)
  N-acetyl-alpha-D-glucosamine 1-phosphate + UTP + H(+) = UDP-N-acetyl-alpha-D-glucosamine + diphosphate [RHEA:13509]
  alpha-D-glucosamine 1-phosphate + acetyl-CoA = N-acetyl-alpha-D-glucosamine 1-phosphate + CoA + H(+) [RHEA:13725]

Pathway: UDP-N-acetyl-alpha-D-glucosamine biosynthesis (nucleotide-sugar biosynthesis) in Secundilactobacillus silagei JCM 19001.
